# One carbon pool by folate - Wansuia hejianensis
KEGG pathway whj00670
Organism: Wansuia hejianensis (Prokaryotes > Bacteria > Clostridia > Wansuia)
Projected from a reference pathway through KEGG orthologs, so not all of it need apply to this organism.
Class: Metabolism > Metabolism of cofactors and vitamins

C1-unit interconversion, prokaryotes (module M00140, complete in this genome)
Step 1: Tetrahydrofolate <=> 5,10-Methylenetetrahydrofolate. 5,10-Methylenetetrahydrofolate + Glycine + H2O <=> Tetrahydrofolate + L-Serine (R00945, EC 2.1.2.1). Catalysed by glycine hydroxymethyltransferase: H9Q79_16650.
Step 2: 5,10-Methylenetetrahydrofolate <=> 5,10-Methenyltetrahydrofolate. 5,10-Methylenetetrahydrofolate + NADP+ <=> 5,10-Methenyltetrahydrofolate + NADPH (R01220, EC 1.5.1.5). Catalysed by methylenetetrahydrofolate dehydrogenase (NADP+) / methenyltetrahydrofolate cyclohydrolase: H9Q79_03195.
Step 3: 5,10-Methenyltetrahydrofolate <=> 10-Formyltetrahydrofolate. 5,10-Methenyltetrahydrofolate + H2O <=> 10-Formyltetrahydrofolate + H+ (R01655, EC 3.5.4.9). Catalysed by methylenetetrahydrofolate dehydrogenase (NADP+) / methenyltetrahydrofolate cyclohydrolase: H9Q79_03195; methenyltetrahydrofolate cyclohydrolase: H9Q79_03190.
Step 4: 10-Formyltetrahydrofolate <=> Tetrahydrofolate. Tetrahydrofolate + Formate + ATP <=> ADP + Orthophosphate + 10-Formyltetrahydrofolate (R00943, EC 6.3.4.3). Catalysed by formate--tetrahydrofolate ligase: H9Q79_03185, H9Q79_15250.

Further reactions
L-Methionine => S-Adenosyl-L-methionine. Orthophosphate + Diphosphate + S-Adenosyl-L-methionine <=> ATP + L-Methionine + H2O (R00177, EC 2.5.1.6). Catalysed by S-adenosylmethionine synthetase: H9Q79_14460.
5,10-Methylenetetrahydrofolate <=> Dihydrofolate. dUMP + 5,10-Methylenetetrahydrofolate <=> Dihydrofolate + dTMP (R02101, EC 2.1.1.45). Catalysed by thymidylate synthase: thyA (H9Q79_08045).
Dihydrofolate <=> Tetrahydrofolate. Tetrahydrofolate + NAD+ <=> Dihydrofolate + NADH + H+ (R00936, EC 1.5.1.3). Catalysed by dihydrofolate reductase: H9Q79_08040.
Dihydrofolate <=> Tetrahydrofolate. Tetrahydrofolate + NADP+ <=> Dihydrofolate + NADPH + H+ (R00939, EC 1.5.1.3). Catalysed by dihydrofolate reductase: H9Q79_08040.
5,10-Methylenetetrahydrofolate => 5-Methyltetrahydrofolate. 5-Methyltetrahydrofolate + NAD+ <=> 5,10-Methylenetetrahydrofolate + NADH + H+ (R07168, EC 1.5.1.54). Catalysed by methylenetetrahydrofolate reductase (NADH): H9Q79_03135.
Folinic acid => 5,10-Methenyltetrahydrofolate. ATP + Folinic acid + H+ <=> ADP + Orthophosphate + 5,10-Methenyltetrahydrofolate (R02301, EC 6.3.3.2). Catalysed by 5-formyltetrahydrofolate cyclo-ligase: H9Q79_04500.
5,10-Methenyltetrahydrofolate => Tetrahydrofolate. 5'-Phosphoribosylglycinamide + 5,10-Methenyltetrahydrofolate + H2O <=> 5'-Phosphoribosyl-N-formylglycinamide + Tetrahydrofolate (R04326, EC 2.1.2.2). Catalysed by phosphoribosylglycinamide formyltransferase 1: H9Q79_01555.
10-Formyltetrahydrofolate <=> Tetrahydrofolate. 10-Formyltetrahydrofolate + 5'-Phosphoribosylglycinamide <=> Tetrahydrofolate + 5'-Phosphoribosyl-N-formylglycinamide (R04325, EC 2.1.2.2). Catalysed by phosphoribosylglycinamide formyltransferase 1: H9Q79_01555.
10-Formyltetrahydrofolate <=> Tetrahydrofolate. 10-Formyltetrahydrofolate + 1-(5'-Phosphoribosyl)-5-amino-4-imidazolecarboxamide <=> Tetrahydrofolate + 1-(5'-Phosphoribosyl)-5-formamido-4-imidazolecarboxamide (R04560, EC 2.1.2.3). Catalysed by phosphoribosylaminoimidazolecarboxamide formyltransferase / IMP cyclohydrolase: H9Q79_16685.
Folate => Tetrahydrofolate. Tetrahydrofolate + 2 NAD+ <=> Folate + 2 NADH + 2 H+ (R00937, EC 1.5.1.3). Catalysed by dihydrofolate reductase: H9Q79_08040.
Folate => Tetrahydrofolate. Tetrahydrofolate + 2 NADP+ <=> Folate + 2 NADPH + 2 H+ (R00940, EC 1.5.1.3). Catalysed by dihydrofolate reductase: H9Q79_08040.
Folate <=> Dihydrofolate. Dihydrofolate + NAD+ <=> Folate + NADH + H+ (R02235, EC 1.5.1.3). Catalysed by dihydrofolate reductase: H9Q79_08040.
Folate <=> Dihydrofolate. Dihydrofolate + NADP+ <=> Folate + NADPH + H+ (R02236, EC 1.5.1.3). Catalysed by dihydrofolate reductase: H9Q79_08040.

Other genes on the map
lpdA (H9Q79_05315): dihydrolipoyl dehydrogenase [K00382; EC 1.8.1.4]
lpdA (H9Q79_06970): dihydrolipoyl dehydrogenase [K00382; EC 1.8.1.4]

Modules complete in this genome
C1-unit interconversion, prokaryotes (M00140)
